Pathway: Peroxisome - Fulvivirga ligni
KEGG pathway flw04146
Organism: Fulvivirga ligni (Prokaryotes > Bacteria > Bacteroidota > Fulvivirga)
The steps and any description are KEGG's general ones. This genome's genes are matched to them by orthology.
Class: Cellular Processes > Transport and catabolism

Genes
* LVD16_03720: long-chain fatty acid--CoA ligase [K01897; EC 6.2.1.3]
* LVD16_15845: AMP-binding protein [K01897; EC 6.2.1.3]
* LVD16_23295: AMP-binding protein [K01897; EC 6.2.1.3]
* LVD16_01010: NADP-dependent isocitrate dehydrogenase [K00031; EC 1.1.1.42]
* LVD16_15760: hydroxymethylglutaryl-CoA lyase [K01640; EC 4.1.3.4]
* LVD16_07960: catalase [K03781; EC 1.11.1.6]
* LVD16_12130: superoxide dismutase family protein [K04565; EC 1.15.1.1]
* LVD16_18030: superoxide dismutase family protein [K04565; EC 1.15.1.1]
* LVD16_24435: superoxide dismutase [K04564; EC 1.15.1.1]
* LVD16_26270: superoxide dismutase [K04564; EC 1.15.1.1]
